Novobiocin biosynthesis - Psychrobacter sp. DAB_AL43B
KEGG pathway psyc00401
Organism: Psychrobacter sp. DAB_AL43B (Prokaryotes > Bacteria > other Gammaproteobacteria > Psychrobacter)
Derived from the reference map by orthology, which does not show that the pathway is active here.
Class: Metabolism > Biosynthesis of other secondary metabolites

## Reactions
- L-Tyrosine <=> 3-(4-Hydroxyphenyl)pyruvate. L-Tyrosine + 2-Oxoglutarate <=> 3-(4-Hydroxyphenyl)pyruvate + L-Glutamate (R00734, EC 2.6.1.57, 2.6.1.9). Catalysed by histidinol-phosphate aminotransferase: hisC1 (DABAL43B_1619), hisC3 (DABAL43B_2498); aromatic-amino-acid transaminase: tyrB (DABAL43B_1840).
- Prephenate => 3-(4-Hydroxyphenyl)pyruvate. Prephenate + NAD+ <=> 3-(4-Hydroxyphenyl)pyruvate + CO2 + NADH + H+ (R01728, EC 1.3.1.12). Catalysed by cyclohexadieny/prephenate dehydrogenase / 3-phosphoshikimate 1-carboxyvinyltransferase: aroA (DABAL43B_1618).
